(S)-allantoin degradation in Rhodococcus wratislaviensis

Class: Nitrogen metabolism. Proteins placed by automatic annotation (unreviewed entries).

Sub-pathway: (S)-ureidoglycolate from allantoate (aminidohydrolase route)
Step 1 of 1: allantoicase (EC 3.5.3.4). Genes: alc (Rhow_008701, A0A402CKW0), alc (Rhow_000349, A0A402CML6)
  allantoate + H2O = (S)-ureidoglycolate + urea [RHEA:11016]
